Glutathione metabolism - Pseudoxanthomonas suwonensis 11-1
KEGG pathway psu00480
Organism: Pseudoxanthomonas suwonensis 11-1 (Prokaryotes > Bacteria > other Gammaproteobacteria > Pseudoxanthomonas)
Derived from the reference map by orthology, which does not show that the pathway is active here.
Class: Metabolism > Metabolism of other amino acids

Glutathione biosynthesis, glutamate => glutathione (module M00118, complete in this genome)
1) L-Glutamate => gamma-L-Glutamyl-L-cysteine. ATP + L-Glutamate + L-Cysteine <=> ADP + Orthophosphate + gamma-L-Glutamyl-L-cysteine (R00894, EC 6.3.2.2). Catalysed by glutamate---cysteine ligase: Psesu_2751.
2) gamma-L-Glutamyl-L-cysteine => Glutathione. ATP + gamma-L-Glutamyl-L-cysteine + Glycine <=> ADP + Orthophosphate + Glutathione (R00497, EC 6.3.2.3). Catalysed by glutathione synthase: Psesu_2400.

Further reactions
- NADPH + Glutathione disulfide => NADP+ + Glutathione. 2 Glutathione + NADP+ <=> Glutathione disulfide + NADPH + H+ (R00115, EC 1.8.1.7). Catalysed by glutathione reductase (NADPH): Psesu_2210.
- Glutathione => Glutathione disulfide. Hydrogen peroxide + 2 Glutathione <=> Glutathione disulfide + 2 H2O (R00274, EC 1.11.1.9). Catalysed by glutathione peroxidase: Psesu_1771.
- Glutathione => Cys-Gly + L-Glutamate. Glutathione + H2O <=> Cys-Gly + L-Glutamate (R00494, EC 3.4.19.13). Catalysed by gamma-glutamyltranspeptidase / glutathione hydrolase: Psesu_0447, Psesu_1196.
- Cys-Gly => Glycine + L-Cysteine. Cys-Gly + H2O <=> L-Cysteine + Glycine (R00899, EC 3.4.11.1). Catalysed by leucyl aminopeptidase: Psesu_2427, Psesu_2624.
- Glutathione + L-Amino acid => (5-L-Glutamyl)-L-amino acid + Cys-Gly. Glutathione + L-Amino acid <=> Cys-Gly + (5-L-Glutamyl)-L-amino acid (R01262, EC 2.3.2.2). Catalysed by gamma-glutamyltranspeptidase / glutathione hydrolase: Psesu_0447, Psesu_1196.
- RX + Glutathione => R-S-Glutathione. RX + Glutathione <=> Halide + R-S-Glutathione (R03522, EC 2.5.1.18). Catalysed by glutathione S-transferase: Psesu_1009, Psesu_1444, Psesu_1756, Psesu_2279, Psesu_2688, Psesu_2714, Psesu_2973.
- R-S-Glutathione => R-S-Cysteinylglycine + L-Glutamate. R-S-Glutathione + H2O <=> R-S-Cysteinylglycine + L-Glutamate (R03916, EC 2.3.2.2). Catalysed by gamma-glutamyltranspeptidase / glutathione hydrolase: Psesu_0447, Psesu_1196.
- R-S-Cysteinylglycine => S-Substituted L-cysteine + Glycine. R-S-Cysteinylglycine + H2O <=> S-Substituted L-cysteine + Glycine (R04951, EC 3.4.11.1). Catalysed by leucyl aminopeptidase: Psesu_2427, Psesu_2624.
- Glutathione => Glutathione disulfide. 2 Glutathione + ROOH <=> Glutathione disulfide + H2O + ROH (R12578, EC 1.11.1.27). Catalysed by glutaredoxin/glutathione-dependent peroxiredoxin: Psesu_1794.
- NADP+ => NADPH. Isocitrate + NADP+ <=> 2-Oxoglutarate + CO2 + NADPH + H+ (R00267, EC 1.1.1.42). Catalysed by isocitrate dehydrogenase: Psesu_3064.
- NADP+ => NADPH. 6-Phospho-D-gluconate + NADP+ <=> D-Ribulose 5-phosphate + CO2 + NADPH + H+ (R01528, EC 1.1.1.44). Catalysed by 6-phosphogluconate dehydrogenase: Psesu_2564.
- NADP+ => NADPH. beta-D-Glucose 6-phosphate + NADP+ <=> D-Glucono-1,5-lactone 6-phosphate + NADPH + H+ (R02736, EC 1.1.1.363, 1.1.1.49). Catalysed by glucose-6-phosphate 1-dehydrogenase: Psesu_1292.
- Putrescine => Spermidine. S-Adenosylmethioninamine + Putrescine <=> 5'-Methylthioadenosine + Spermidine (R01920, EC 2.5.1.16). Catalysed by spermidine synthase: Psesu_0148, Psesu_2186.
- Cadaverine => Aminopropylcadaverine. S-Adenosylmethioninamine + Cadaverine <=> 5'-Methylthioadenosine + Aminopropylcadaverine (R08359, EC 2.5.1.16). Catalysed by spermidine synthase: Psesu_0148, Psesu_2186.

Modules complete in this genome
- Glutathione biosynthesis, glutamate => glutathione (M00118)
